# Calcium signaling pathway - Nannospalax galili (Upper Galilee mountains blind mole rat)
KEGG pathway ngi04020
Organism: Nannospalax galili (Upper Galilee mountains blind mole rat) (Eukaryotes > Animals > Mammals > Rodents)
The steps and any description are KEGG's general ones. This genome's genes are matched to them by orthology.
Class: Environmental Information Processing > Signal transduction

Ca2+ that enters the cell from the outside is a principal source of signal Ca2+. Entry of Ca2+ is driven by the presence of a large electrochemical gradient across the plasma membrane. Cells use this external source of signal Ca2+ by activating various entry channels with widely different properties. The voltage-operated channels (VOCs) are found in excitable cells and generate the rapid Ca2+ fluxes that control fast cellular processes. There are many other Ca2+-entry channels, such as the receptor-operated channels (ROCs), for example the NMDA (N-methyl-D-aspartate) receptors (NMDARs) that respond to glutamate. There also are second-messenger-operated channels (SMOCs) and store-operated channels (SOCs). The other principal source of Ca2+ for signalling is the internal stores that are located primarily in the endoplasmic/sarcoplasmic reticulum (ER/SR), in which inositol-1,4,5-trisphosphate receptors (IP3Rs) or ryanodine receptors (RYRs) regulate the release of Ca2+. The principal activator of these channels is Ca2+ itself and this process of Ca2+-induced Ca2+ release is central to the mechanism of Ca2+ signalling. Various second messengers or modulators also control the release of Ca2+. IP3, which is generated by pathways using different isoforms of phospholipase C (PLCbeta, delta, epsilon, gamma and zeta), regulates the IP3Rs. Cyclic ADP-ribose (cADPR) releases Ca2+ via RYRs. Nicotinic acid adenine dinucleotide phosphate (NAADP) may activate a distinct Ca2+ release mechanism on separate acidic Ca2+ stores. Ca2+ release via the NAADP-sensitive mechanism may also feedback onto either RYRs or IP3Rs. cADPR and NAADP are generated by CD38. This enzyme might be sensitive to the cellular metabolism, as ATP and NADH inhibit it. The influx of Ca2+ from the environment or release from internal stores causes a very rapid and dramatic increase in cytoplasmic calcium concentration, which has been widely exploited for signal transduction. Some proteins, such as troponin C (TnC) involved in muscle contraction, directly bind to and sense Ca2+. However, in other cases Ca2+ is sensed through intermediate calcium sensors such as calmodulin (CALM).

Interactions and regulation (reference wiring, genes placed by orthology):
  Key: -> activation, -| inhibition, => induced expression, =| repressed expression, --- binding, -+- dissociation, ..> indirect effect, -/- lost interaction, ... state change.
  Slc8a2/Slc8a1/Slc8a3 is linked to Sodium cation and Calcium cation (relation type not given)
  Calcium cation is linked to Plcd4/Plcd3/Plcd1 and Mcu (relation type not given)
  Plcd4/Plcd3/Plcd1 is linked to Itpr1/Itpr3 via D-myo-Inositol 1,4,5-trisphosphate
  Plcd4/Plcd3/Plcd1 is linked to Prkca/Prkcb/Prkcg via Diacylglycerol
  Itpr1/Itpr3 is linked to Calcium cation (relation type not given)
  Prkca/Prkcb/Prkcg is linked to Calcium cation (relation type not given)
  Chrm1 group (Chrm1, Chrm3, Chrm5, Adrb1, Drd1, Hrh2, Htr4, Htr5a, Htr6, Htr7, Adora2a, Adora2b, Drd5, 103734447 [ADRB3], 103740718 [HTR5]) -> Gnas/Gnal/103741466 [GNAS]
  Gnas/Gnal/103741466 [GNAS] -> Adcy1 group (Adcy1, Adcy2, Adcy3, Adcy4, Adcy7, Adcy8, Adcy9)
  Adcy1 group is linked to Prkacb/Prkaca via 3',5'-Cyclic AMP
  Prkacb/Prkaca -| Pln (phosphorylation)
  Pln -| Atp2a1/Atp2a2/Atp2a3
  Atp2a1/Atp2a2/Atp2a3 is linked to Calcium cation (relation type not given)
  Atp2b1 group (Atp2b1, Atp2b3, Atp2b4, Atp2b2) is linked to Calcium cation (relation type not given)
  Stim1/Stim2 -> Orai1/Orai2/Orai3
  Orai1/Orai2/Orai3 is linked to Calcium cation (relation type not given)
  Sln group (Sln, Mrln, Arln, Erln) -| Atp2a1/Atp2a2/Atp2a3
  The complex of Vdac1 group (Vdac1, Vdac2, Vdac3, 103747985 [VDAC2]) + Ppif + Slc25a31 group (Slc25a31, Slc25a5, Slc25a6, Slc25a4) is linked to Calcium cation (relation type not given)
  Tnnc1/Tnnc2 is linked to Calcium cation (relation type not given)
  Cacna1c group (Cacna1c, Cacna1d, Cacna1f, Cacna1s) is linked to Calcium cation (relation type not given)
  Cacna1c group -> Ryr1/Ryr3/103743548 [RYR2]
  Ryr1/Ryr3/103743548 [RYR2] is linked to Calcium cation (relation type not given)
  Cacna1a/Cacna1b/Cacna1e is linked to Calcium cation (relation type not given)
  Cacna1g/Cacna1h/Cacna1i is linked to Calcium cation (relation type not given)
  Grin1 group (Grin1, Grin2a, Grin2b, Grin2c, Grin2d, Grin3a, Grin3b, P2rx1, P2rx2, P2rx3, P2rx4, P2rx5, P2rx6, P2rx7, 103748066 [CHRNA7]) is linked to Calcium cation (relation type not given)
  Hrc --- Trdn
  Hrc --- Atp2a1/Atp2a2/Atp2a3
  Phkg2 group (Phkg2, Phkg1, Phka2, Phkb, Phka1) --- Calm1 group (Calm1, Calm3, Calm2, Calml4, Calml5, Calml3, Calml6, 103729208 [CALM])
  Calm1 group -> Mylk2 group (Mylk2, Mylk4, Mylk, Mylk3); Pde1c/Pde1a/Pde1b; Adcy1/Adcy3/Adcy8
  Calm1 group is linked to Calcium cation (relation type not given)
  Calm1 group --- Nos1/Nos2/Nos3
  Ppp3ca group (Ppp3ca, Ppp3cb, Ppp3cc, Ppp3r1, Ppp3r2) --- Calm1 group
  Ppp3ca group -> Nfatc1 group (Nfatc1, Nfatc2, Nfatc3, Nfatc4); Tfeb (dephosphorylation)
  Camk1g group (Camk1g, Camk1d, Camk1, Camk2b, Camk2g, Camk2d, Camk2a, Camk4) --- Calm1 group
  Egf group (Egf, Tgfa, Pdgfa, Pdgfb, Pdgfd, Pdgfc, Fgf1, Fgf2, Fgf9, Fgf6, Fgf7, Fgf10, Fgf22, Fgf16, Fgf5, Fgf20, Fgf8, Fgf17, Fgf18, Fgf4, Fgf3, Fgf19, Fgf21, Fgf23, Vegfa, Vegfb, Vegfd, Vegfc, Ngf, Hgf, Mst1, Gdnf) -> Egfr group (Egfr, Erbb2, Erbb3, Erbb4, Pdgfra, Pdgfrb, Fgfr1, Fgfr2, Fgfr3, Fgfr4, Flt1, Flt4, Kdr, Ntrk1, Ntrk2, Ntrk3, Met, Mst1r, Ret)
  Egfr group -> Plcg1/Plcg2/103725694 [PLCG2]
  Plcg1/Plcg2/103725694 [PLCG2] is linked to Itpr1/Itpr3 via D-myo-Inositol 1,4,5-trisphosphate
  Plcg1/Plcg2/103725694 [PLCG2] is linked to Prkca/Prkcb/Prkcg via Diacylglycerol
  F2r group (F2r, Bdkrb1, Bdkrb2, Chrm1, Chrm2, Chrm3, Adra1a, Adra1b, Adra1d, Hrh1, Htr2a, Htr2b, Htr2c, Agtr1, Grpr, Cckar, Cckbr, Cxcr4, Ednra, Ednrb, Ntsr1, Tacr1, Tacr2, Tacr3, Avpr1a, Avpr1b, Oxtr, Lhcgr, Ptger1, Ptger3, Ptgfr, Tbxa2r, Ptafr, Trhr, Ltb4r2, Cysltr1, Cysltr2, Grm1, Grm5, 103737006 [AGTR1], 103740032 [TRHR]) -> Gnaq group (Gnaq, Gna11, Gna14, Gna15)
  Gnaq group -> Plcb1/Plcb3/Plcb2
  Plcb1/Plcb3/Plcb2 is linked to Itpr1/Itpr3 via D-myo-Inositol 1,4,5-trisphosphate
  Plcb1/Plcb3/Plcb2 is linked to Prkca/Prkcb/Prkcg via Diacylglycerol
  103726091 [IGH]/103751925 [IGH] -> Plcg1/Plcg2/103725694 [PLCG2]
  Plce1 is linked to Itpr1/Itpr3 via D-myo-Inositol 1,4,5-trisphosphate
  Plce1 is linked to Prkca/Prkcb/Prkcg via Diacylglycerol
  Plce1 is linked to 3',5'-Cyclic AMP (relation type not given)
  Plcz1 is linked to Itpr1/Itpr3 via D-myo-Inositol 1,4,5-trisphosphate
  Plcz1 is linked to Prkca/Prkcb/Prkcg via Diacylglycerol
  Casq1/Casq2 --- the complex of Trdn + Asph + Ryr1/Ryr3/103743548 [RYR2]
  Ptk2b is linked to Calcium cation (relation type not given)
  Cd38 is linked to Ryr1/Ryr3/103743548 [RYR2] via Cyclic ADP-ribose
  Cd38 is linked to ATP and NADH (relation type not given)
  Cd38 is linked to Tpcn1/Tpcn2 via Nicotinic acid adenine dinucleotide phosphate
  Tpcn1/Tpcn2 is linked to Calcium cation (relation type not given)
  Sphk1/Sphk2/103742305 [SPHK] is linked to Sphingosine 1-phosphate (relation type not given)
  1-Phosphatidyl-1D-myo-inositol 3,5-bisphosphate is linked to Tpcn1/Tpcn2 and Mcoln1/Mcoln2/Mcoln3 (relation type not given)
  Mcoln1/Mcoln2/Mcoln3 is linked to Calcium cation (relation type not given)
  Itpkb/Itpka/Itpkc is linked to Calcium cation (relation type not given)

Genes:
  Nos2 (103724501): nitric oxide synthase 2 [K13241; EC 1.14.13.39]
  Adra1b (103724547): adrenoceptor alpha 1B [K04136]
  Calm1 (103724616): calmodulin 1 [K02183]
  Htr6 (103724720): 5-hydroxytryptamine receptor 6 [K04162]
  Calm3 (103724738): calmodulin 3 [K02183]
  Slc8a2 (103724972): solute carrier family 8 member A2 [K05849]
  Itpkb (103725099): inositol-trisphosphate 3-kinase B [K00911; EC 2.7.1.127]
  103725694: 1-phosphatidylinositol 4,5-bisphosphate phosphodiesterase gamma-2-like [K05859; EC 3.1.4.11]
  Lhcgr (103725730): luteinizing hormone/choriogonadotropin receptor [K04248]
  Calm2 (103725745): calmodulin 2 [K02183]
  Tfeb (103725806): transcription factor EB [K15590]
  Tgfa (103725901): transforming growth factor alpha [K08774]
  Avpr1b (103725975): arginine vasopressin receptor 1B [K04227]
  Chrm2 (103726078): cholinergic receptor muscarinic 2 [K04130]
  103726091: putative V-set and immunoglobulin domain-containing-like protein IGHV4OR15-8 [K06856]
  Slc25a31 (103726219): solute carrier family 25 member 31 [K05863]
  Orai3 (103726337): ORAI calcium release-activated calcium modulator 3 [K16058]
  Phkg2 (103726346): phosphorylase kinase catalytic subunit gamma 2 [K00871; EC 2.7.11.19]
  Atp2a1 (103726408): ATPase sarcoplasmic/endoplasmic reticulum Ca2+ transporting 1 [K05853; EC 7.2.2.10]
  Atp2b1 (103726423): ATPase plasma membrane Ca2+ transporting 1 [K05850; EC 7.2.2.10]
  Vdac3 (103726618): voltage dependent anion channel 3 [K15041]
  Htr2a (103726746): 5-hydroxytryptamine receptor 2A [K04157]
  Cysltr2 (103726776): cysteinyl leukotriene receptor 2 [K04323]
  Camk1g (103727073): calcium/calmodulin dependent protein kinase IG [K08794; EC 2.7.11.17]
  Fgf9 (103727190): fibroblast growth factor 9 [K04358]
  Flt1 (103727233): fms related tyrosine kinase 1 [K05096; EC 2.7.10.1]
  Adora2b (103727344): adenosine A2b receptor [K04267]
  Fgf6 (103727544): fibroblast growth factor 6 [K04358]
  Fgf23 (103727545): fibroblast growth factor 23 [K22428]
  Bdkrb2 (103727666): bradykinin receptor B2 [K03916]
  Bdkrb1 (103727686): bradykinin receptor B1 [K03915]
  Plcd4 (103727720): phospholipase C delta 4 [K05857; EC 3.1.4.11]
  Ppp3ca (103728037): protein phosphatase 3 catalytic subunit alpha [K04348; EC 3.1.3.16]
  Tacr3 (103728071): tachykinin receptor 3 [K04224]
  Prkacb (103728095): protein kinase cAMP-activated catalytic subunit beta [K04345; EC 2.7.11.11]
  Mcoln2 (103728105): mucolipin 2 [K04993]
  Mcoln3 (103728130): mucolipin 3 [K04994]
  Cd38 (103728882): CD38 molecule [K01242; EC 3.2.2.6, 2.4.99.20]
  103729208: calmodulin-alpha-like [K02183]
  Fgfr2 (103729272): fibroblast growth factor receptor 2 [K05093; EC 2.7.10.1]
  Ednra (103729397): endothelin receptor type A [K04197]
  Pde1c (103729458): phosphodiesterase 1C [K13755; EC 3.1.4.17]
  Prkcg (103729666): protein kinase C gamma [K19663; EC 2.7.11.13]
  Tacr2 (103729732): tachykinin receptor 2 [K04223]
  Vdac1 (103729749): voltage dependent anion channel 1 [K05862]
  Pde1a (103729868): phosphodiesterase 1A [K13755; EC 3.1.4.17]
  Ptk2b (103730003): protein tyrosine kinase 2 beta [K05871; EC 2.7.10.2]
  Adcy7 (103730120): adenylate cyclase 7 [K08047; EC 4.6.1.1]
  Hgf (103730723): hepatocyte growth factor [K05460]
  Vegfa (103730772): vascular endothelial growth factor A [K05448]
  Mylk2 (103731078): myosin light chain kinase 2 [K00907; EC 2.7.11.18]
  Atp2b3 (103731188): ATPase plasma membrane Ca2+ transporting 3 [K05850; EC 7.2.2.10]
  Sln (103731328): sarcolipin [K22642]
  Cacna1e (103731375): calcium voltage-gated channel subunit alpha1 E [K04852]
  Grin2a (103731589): glutamate ionotropic receptor NMDA type subunit 2A [K05209]
  Pdgfd (103731702): platelet derived growth factor D [K05450]
  Adrb1 (103731758): adrenoceptor beta 1 [K04141]
  Cacna1s (103731814): calcium voltage-gated channel subunit alpha1 S [K04857]
  Atp2b4 (103731865): ATPase plasma membrane Ca2+ transporting 4 [K05850; EC 7.2.2.10]
  Fgfr4 (103732354): fibroblast growth factor receptor 4 [K05095; EC 2.7.10.1]
  Adra1a (103732394): adrenoceptor alpha 1A [K04135]
  Grin1 (103732604): glutamate ionotropic receptor NMDA type subunit 1 [K05208]
  Cacna1b (103732608): calcium voltage-gated channel subunit alpha1 B [K04849]
  Erln (103732722): small integral membrane protein 6 [K26468]
  Grin2c (103732757): glutamate ionotropic receptor NMDA type subunit 2C [K05211]
  Sphk1 (103732783): sphingosine kinase 1 [K04718; EC 2.7.1.91]
  Fgf7 (103733041): fibroblast growth factor 7 [K04358]
  Orai2 (103733483): ORAI calcium release-activated calcium modulator 2 [K16057]
  Ret (103733801): ret proto-oncogene [K05126; EC 2.7.10.1]
  Plcz1 (103733964): phospholipase C zeta 1 [K05861; EC 3.1.4.11]
  Fgf10 (103734036): fibroblast growth factor 10 [K04358]
  Drd5 (103734219): dopamine receptor D5 [K05840]
  Kdr (103734390): kinase insert domain receptor [K05098; EC 2.7.10.1]
  Pdgfra (103734393): platelet derived growth factor receptor alpha [K04363; EC 2.7.10.1]
  Gnaq (103734421): guanine nucleotide-binding protein G(q) subunit alpha [K04634]
  Gna14 (103734422): guanine nucleotide-binding protein subunit alpha-14 [K04636]
  103734447: beta-3 adrenergic receptor-like [K04143]
  Cxcr4 (103734615): C-X-C motif chemokine receptor 4 [K04189]
  Ppp3r1 (103734750): protein phosphatase 3 regulatory subunit B, alpha [K06268]
  Ngf (103734944): nerve growth factor [K02582]
  Casq2 (103734947): calsequestrin 2 [K23445]
  Nfatc3 (103734978): nuclear factor of activated T-cells 3 [K17333]
  Camk2b (103734983): calcium/calmodulin dependent protein kinase II beta [K04515; EC 2.7.11.17]
  Plcb1 (103735195): phospholipase C beta 1 [K05858; EC 3.1.4.11]
  Adcy2 (103735350): adenylate cyclase 2 [K08042; EC 4.6.1.1]
  Gnal (103735431): G protein subunit alpha L [K04633]
  Nfatc2 (103735763): nuclear factor of activated T-cells 2 [K17332]
  Fgf1 (103736084): fibroblast growth factor 1 [K18496]
  Phka2 (103736222): phosphorylase kinase regulatory subunit alpha 2 [K07190]
  Adora2a (103736274): adenosine A2a receptor [K04266]
  Pln (103736294): phospholamban [K05852]
  Slc8a1 (103736381): solute carrier family 8 member A1 [K05849]
  Adra1d (103736404): adrenoceptor alpha 1D [K04137]
  P2rx3 (103736625): purinergic receptor P2X 3 [K05217]
  Calml4 (103736816): calmodulin like 4 [K02183]
  Camk2g (103736933): calcium/calmodulin dependent protein kinase II gamma [K04515; EC 2.7.11.17]
  Ppp3cb (103736944): protein phosphatase 3 catalytic subunit beta [K04348; EC 3.1.3.16]
  Mcu (103736958): mitochondrial calcium uniporter [K20858]
  103737006: type-1 angiotensin II receptor [K04166]
  Mylk4 (103737011): myosin light chain kinase family member 4 [K00907; EC 2.7.11.18]
  Grm1 (103737030): glutamate metabotropic receptor 1 [K04603]
  Calml5 (103737133): calmodulin like 5 [K02183]
  Calml3 (103737134): calmodulin like 3 [K02183]
  Gna11 (103737243): G protein subunit alpha 11 [K04635]
  Gna15 (103737245): G protein subunit alpha 15 [K04637]
  Tbxa2r (103737260): thromboxane A2 receptor [K04264]
  Grin3b (103737348): glutamate ionotropic receptor NMDA type subunit 3B [K05214]
  Fgf22 (103737403): fibroblast growth factor 22 [K04358]
  Met (103737431): MET proto-oncogene, receptor tyrosine kinase [K05099; EC 2.7.10.1]
  Cckar (103737517): cholecystokinin A receptor [K04194]
  Stim2 (103737519): stromal interaction molecule 2 [K18196]
  Cckbr (103737558): cholecystokinin B receptor [K04195]
  Grin2b (103737584): glutamate ionotropic receptor NMDA type subunit 2B [K05210]
  Chrm1 (103737656): cholinergic receptor muscarinic 1 [K04129]
  Asph (103737741): aspartate beta-hydroxylase [K00476; EC 1.14.11.16]
  Cysltr1 (103737821): cysteinyl leukotriene receptor 1 [K04322]
  Fgf16 (103737833): fibroblast growth factor 16 [K04358]
  Tnnc2 (103737942): troponin C2, fast skeletal type [K12042]
  Htr4 (103738080): 5-hydroxytryptamine receptor 4 [K04160]
  Htr2b (103738204): 5-hydroxytryptamine receptor 2B [K04157]
  Plcd3 (103738313): phospholipase C delta 3 [K05857; EC 3.1.4.11]
  Cacna1g (103738394): calcium voltage-gated channel subunit alpha1 G [K04854]
  Plcb3 (103738797): phospholipase C beta 3 [K05858; EC 3.1.4.11]
  Vegfb (103738800): vascular endothelial growth factor B [K16858]
  Phkg1 (103738953): phosphorylase kinase catalytic subunit gamma 1 [K00871; EC 2.7.11.19]
  Pde1b (103738999): phosphodiesterase 1B [K13755; EC 3.1.4.17]
  Orai1 (103739067): ORAI calcium release-activated calcium modulator 1 [K16056]
  P2rx4 (103739074): purinergic receptor P2X 4 [K05218]
  P2rx7 (103739075): purinergic receptor P2X 7 [K05220]
  Atp2a2 (103739078): ATPase sarcoplasmic/endoplasmic reticulum Ca2+ transporting 2 [K05853; EC 7.2.2.10]
  Cacna1c (103739378): calcium voltage-gated channel subunit alpha1 C [K04850]
  Nfatc4 (103739410): nuclear factor of activated T-cells 4 [K17334]
  Adcy4 (103739411): adenylate cyclase 4 [K08044; EC 4.6.1.1]
  Ltb4r2 (103739413): leukotriene B4 receptor 2 [K04297]
  Itpr3 (103739696): inositol 1,4,5-trisphosphate receptor type 3 [K04960]
  103740032: thyrotropin-releasing hormone receptor-like [K04282]
  Casq1 (103740229): calsequestrin 1 [K23468]
  Vegfd (103740292): vascular endothelial growth factor D [K05449]
  Chrm5 (103740509): cholinergic receptor muscarinic 5 [K04133]
  Ryr3 (103740528): ryanodine receptor 3 [K04963]
  Chrm3 (103740661): cholinergic receptor muscarinic 3 [K04131]
  103740718: 5-hydroxytryptamine receptor 5B [K04161]
  Htr2c (103740878): 5-hydroxytryptamine receptor 2C [K04157]
  Tacr1 (103740905): tachykinin receptor 1 [K04222]
  Fgfr3 (103741127): fibroblast growth factor receptor 3 [K05094; EC 2.7.10.1]
  Gdnf (103741326): glial cell derived neurotrophic factor [K05452]
  Adcy1 (103741433): adenylate cyclase 1 [K08041; EC 4.6.1.1]
  103741466: neuroendocrine secretory protein 55 [K04632]
  P2rx6 (103741467): purinergic receptor P2X 6 [K05221]
  Gnas (103741475): GNAS complex locus [K04632]
  Plcb2 (103741502): phospholipase C beta 2 [K05858; EC 3.1.4.11]
  Cacna1f (103741673): calcium voltage-gated channel subunit alpha1 F [K04853]
  Trdn (103741813): triadin [K23449]
  Mylk (103741992): myosin light chain kinase [K00907; EC 2.7.11.18]
  Prkca (103742202): protein kinase C alpha [K02677; EC 2.7.11.13]
  Ntsr1 (103742241): neurotensin receptor 1 [K04211]
  103742305: sphingosine kinase 1-like [K04718; EC 2.7.1.91]
  Fgf5 (103742625): fibroblast growth factor 5 [K04358]
  Egf (103742642): epidermal growth factor [K04357]
  Slc25a5 (103742868): solute carrier family 25 member 5 [K05863]
  Grm5 (103742957): glutamate metabotropic receptor 5 [K04604]
  Camk2d (103743264): calcium/calmodulin dependent protein kinase II delta [K04515; EC 2.7.11.17]
  Fgf20 (103743281): fibroblast growth factor 20 [K04358]
  Mcoln1 (103743304): mucolipin 1 [K04992]
  103743548: ryanodine receptor 2-like [K04962]
  Sphk2 (103743619): sphingosine kinase 2 [K04718; EC 2.7.1.91]
  Fgf21 (103743629): fibroblast growth factor 21 [K22429]
  Hrc (103743651): histidine rich calcium binding protein [K23450]
  Grin2d (103743747): glutamate ionotropic receptor NMDA type subunit 2D [K05212]
  Erbb2 (103743825): erb-b2 receptor tyrosine kinase 2 [K05083; EC 2.7.10.1]
  Adcy8 (103743923): adenylate cyclase 8 [K08048; EC 4.6.1.1]
  Fgf8 (103744005): fibroblast growth factor 8 [K04358]
  Slc8a3 (103744201): solute carrier family 8 member A3 [K05849]
  Arln (103744308): chromosome unknown C4orf3 homolog [K26467]
  Ptger3 (103744346): prostaglandin E receptor 3 [K04260]
  Avpr1a (103744402): arginine vasopressin receptor 1A [K04226]
  Adcy9 (103744458): adenylate cyclase 9 [K08049; EC 4.6.1.1]
  Erbb4 (103744489): erb-b2 receptor tyrosine kinase 4 [K05085; EC 2.7.10.1]
  Itpka (103744979): inositol-trisphosphate 3-kinase A [K00911; EC 2.7.1.127]
  Vegfc (103745233): vascular endothelial growth factor C [K05449]
  Nos3 (103745303): nitric oxide synthase 3 [K13242; EC 1.14.13.39]
  Htr5a (103745335): 5-hydroxytryptamine receptor 5A [K04161]
  Hrh2 (103745408): histamine receptor H2 [K04150]
  Drd1 (103745410): dopamine receptor D1 [K04144]
  Mylk3 (103745443): myosin light chain kinase 3 [K00907; EC 2.7.11.18]
  Nos1 (103745523): nitric oxide synthase 1 [K13240; EC 1.14.13.39]
  Tpcn1 (103745543): two pore segment channel 1 [K16896]
  Fgfr1 (103745770): fibroblast growth factor receptor 1 [K04362; EC 2.7.10.1]
  Phkb (103745787): phosphorylase kinase regulatory subunit beta [K07190]
  Ptafr (103745926): platelet activating factor receptor [K04279]
  Agtr1 (103745994): angiotensin II receptor type 1 [K04166]
  Camk1d (103746367): calcium/calmodulin dependent protein kinase ID [K08794; EC 2.7.11.17]
  Ptgfr (103746451): prostaglandin F receptor [K04262]
  Adcy3 (103746460): adenylate cyclase 3 [K08043; EC 4.6.1.1]
  Erbb3 (103746501): erb-b2 receptor tyrosine kinase 3 [K05084; EC 2.7.10.1]
  Ednrb (103746815): endothelin receptor type B [K04198]
  Prkcb (103746928): protein kinase C beta [K19662; EC 2.7.11.13]
  Fgf2 (103746947): fibroblast growth factor 2 [K18497]
  Pdgfrb (103747076): platelet derived growth factor receptor beta [K05089; EC 2.7.10.1]
  Camk2a (103747079): calcium/calmodulin dependent protein kinase II alpha [K04515; EC 2.7.11.17]
  Ntrk2 (103747093): neurotrophic receptor tyrosine kinase 2 [K04360; EC 2.7.10.1]
  Plcg1 (103747244): phospholipase C gamma 1 [K01116; EC 3.1.4.11]
  Htr7 (103747254): 5-hydroxytryptamine receptor 7 [K04163]
  Ppif (103747430): peptidylprolyl isomerase F [K09565; EC 5.2.1.8]
  Vdac2 (103747445): voltage dependent anion channel 2 [K15040]
  Fgf17 (103747727): fibroblast growth factor 17 [K04358]
  Ppp3cc (103747869): protein phosphatase 3 catalytic subunit gamma [K04348; EC 3.1.3.16]
  103747985: voltage-dependent anion-selective channel protein 2-like [K15040]
  103748066: neuronal acetylcholine receptor subunit alpha-7 [K04809]
  Nfatc1 (103748128): nuclear factor of activated T-cells 1 [K04446]
  Fgf18 (103748184): fibroblast growth factor 18 [K04358]
  Cacna1i (103748561): calcium voltage-gated channel subunit alpha1 I [K04856]
  Pdgfb (103748570): platelet derived growth factor subunit B [K17386]
  Pdgfa (103748699): platelet derived growth factor subunit A [K04359]
  Plcg2 (103748739): 1-phosphatidylinositol 4,5-bisphosphate phosphodiesterase gamma-2 [K05859; EC 3.1.4.11]
  Trhr (103748749): thyrotropin releasing hormone receptor [K04282]
  Egfr (103748852): epidermal growth factor receptor [K04361; EC 2.7.10.1]
  Tnnc1 (103749000): troponin C1, slow skeletal and cardiac type [K05865]
  Cacna1d (103749025): calcium voltage-gated channel subunit alpha1 D [K04851]
  Ppp3r2 (103749104): calcineurin subunit B type 2 [K06268]
  Grin3a (103749106): glutamate ionotropic receptor NMDA type subunit 3A [K05213]
  Grpr (103749349): gastrin releasing peptide receptor [K04169]
  Flt4 (103749361): fms related tyrosine kinase 4 [K05097; EC 2.7.10.1]
  Calml6 (103749800): calmodulin like 6 [K02183]
  Ntrk3 (103749925): neurotrophic receptor tyrosine kinase 3 [K05101; EC 2.7.10.1]
  Slc25a6 (103750115): solute carrier family 25 member 6 [K05863]
  Plce1 (103750131): phospholipase C epsilon 1 [K05860; EC 3.1.4.11]
  Mst1r (103750174): macrophage stimulating 1 receptor [K05100; EC 2.7.10.1]
  Mst1 (103750235): macrophage stimulating 1 [K23441]
  Ntrk1 (103750263): neurotrophic receptor tyrosine kinase 1 [K03176; EC 2.7.10.1]
  Slc25a4 (103750480): solute carrier family 25 member 4 [K05863]
  P2rx2 (103750602): purinergic receptor P2X 2 [K05216]
  Itpkc (103750771): inositol-trisphosphate 3-kinase C [K00911; EC 2.7.1.127]
  Ryr1 (103750787): ryanodine receptor 1 [K04961]
  Stim1 (103750825): stromal interaction molecule 1 [K16059]
  Pdgfc (103751038): platelet derived growth factor C [K05450]
  Itpr1 (103751203): inositol 1,4,5-trisphosphate receptor type 1 [K04958]
  Oxtr (103751407): oxytocin receptor [K04229]
  Camk1 (103751418): calcium/calmodulin dependent protein kinase I [K08794; EC 2.7.11.17]
  Atp2b2 (103751438): ATPase plasma membrane Ca2+ transporting 2 [K05850; EC 7.2.2.10]
  Hrh1 (103751441): histamine receptor H1 [K04149]
  Tpcn2 (103751497): two pore segment channel 2 [K14077]
  Fgf4 (103751500): fibroblast growth factor 4 [K04358]
  Fgf19 (103751507): fibroblast growth factor 19 [K22603]
  Fgf3 (103751508): fibroblast growth factor 3 [K04358]
  Plcd1 (103751602): phospholipase C delta 1 [K05857; EC 3.1.4.11]
  Ptger1 (103751846): prostaglandin E receptor 1 [K04258]
  Prkaca (103751850): protein kinase cAMP-activated catalytic subunit alpha [K04345; EC 2.7.11.11]
  Cacna1a (103751913): calcium voltage-gated channel subunit alpha1 A [K04344]
  103751925: putative V-set and immunoglobulin domain-containing-like protein IGHV4OR15-8 [K06856]
  Phka1 (103751936): phosphorylase kinase regulatory subunit alpha 1 [K07190]
  P2rx1 (103751989): purinergic receptor P2X 1 [K05215]
  Atp2a3 (103751990): ATPase sarcoplasmic/endoplasmic reticulum Ca2+ transporting 3 [K05853; EC 7.2.2.10]
  P2rx5 (103752018): purinergic receptor P2X 5 [K05219]
  F2r (103752270): coagulation factor II thrombin receptor [K03914]
  Camk4 (103752296): calcium/calmodulin dependent protein kinase IV [K05869; EC 2.7.11.17]
  Cacna1h (103752455): calcium voltage-gated channel subunit alpha1 H [K04855]
  Mrln (108491589): myoregulin [K22643]

Compounds on the reference map, across all species:
ATP; NADH; Calcium cation; Diacylglycerol; 3',5'-Cyclic AMP; D-myo-Inositol 1,4,5-trisphosphate; Sodium cation; Sphingosine 1-phosphate; 1-Phosphatidyl-1D-myo-inositol 3,5-bisphosphate; Cyclic ADP-ribose; Nicotinic acid adenine dinucleotide phosphate

Related pathways:
  MAPK signaling pathway; Phosphatidylinositol signaling system; Apoptosis; Long-term potentiation; Long-term depression
